Organism: Bisgaardia hudsonensis. Proteins placed by automatic annotation (unreviewed entries).

Member: phosphatidylglycerol--prolipoprotein diacylglyceryl transferase (EC 2.5.1.145). Genes: lgt (EV697_10393, A0A4R2N098)
  L-cysteinyl-[prolipoprotein] + a 1,2-diacyl-sn-glycero-3-phospho-(1'-sn-glycerol) = an S-1,2-diacyl-sn-glyceryl-L-cysteinyl-[prolipoprotein] + sn-glycerol 1-phosphate + H(+) [RHEA:56712]

Pathway: lipoprotein biosynthesis (diacylglyceryl transfer) (protein modification) in Bisgaardia hudsonensis.
